4 hydroxyphenylacetate catabolism in Paludisphaera borealis PX4
Subsystem of EMBL GEMs Paludisphaera borealis PX4, a genome-scale metabolic model of Paludisphaera borealis PX4. It holds 7 reactions and 7 genes.
The model file names no subsystems; reactions are grouped by the subsystem or pathway that their identifiers have in BiGG, VMH, KEGG or MetaCyc, so a group may be only a fragment of its pathway.

1. 4 hydroxyphenylacetate 3 monooxygenase nadh, EC 1.14.14.9
   H+ + Nicotinamide adenine dinucleotide - reduced + O2 + 4-Hydroxyphenylacetate -> H2O + Nicotinamide adenine dinucleotide + 3-4-Dihydroxyphenylacetate  (cytosol)
   Genes: WP_076343128.1

2. 3 4 dihydroxyphenylacetate 2 3 dioxygenase, EC 1.13.11.15
   O2 + 3-4-Dihydroxyphenylacetate -> H+ + 2-Hydroxy-5-carboxymethylmuconate-Semialdehyde  (cytosol)
   Genes: WP_076346805.1

3. 4 carboxy 2 hydroxymuconate 6 semialdehyde dehydrogenase, EC 1.2.1.60
   H2O + Nicotinamide adenine dinucleotide + 2-Hydroxy-5-carboxymethylmuconate-Semialdehyde -> 2 H+ + Nicotinamide adenine dinucleotide - reduced + 5-Carboxymethyl-2-hydroxymuconate  (cytosol)
   Genes: WP_083712679.1

4. 5 carboxymethyl 2 hydroxymuconate delta isomerase, EC 5.3.3.10
   5-Carboxymethyl-2-hydroxymuconate -> 5-Carboxy-2-oxohept-3-enedioate  (cytosol)
   Genes: WP_076343051.1

5. 5 carboxy 2 oxohept 3 enedioate decarboxylation
   H+ + 5-Carboxy-2-oxohept-3-enedioate -> CO2 + 2-Hydroxyhepta-2-4-dienedioate  (cytosol)
   Genes: WP_076347130.1 or WP_076348741.1

6. 2hh24dd hydratase
   H2O + 2-Hydroxyhepta-2-4-dienedioate -> 4-Hydroxy-2-ketopimelate  (cytosol)

7. 4h2kpi Lyase, EC 4.1.2.52
   4-Hydroxy-2-ketopimelate -> Pyruvate + Succinic semialdehyde  (cytosol)
   Genes: WP_076351532.1

Genes: WP_076351532.1, WP_083712679.1, WP_076343051.1, WP_076346805.1, WP_076343128.1, WP_076347130.1, WP_076348741.1